PRPP Biosynthesis (PW450079)

Organism: Escherichia coli str. K-12 substr. MG1655
Category: Metabolic
Propagated by homology from PW000909

Summary:
The biosynthesis of phosphoribosyl pyrophosphate begins as a product of the pentose phosphate and D-ribose 5-phosphate interaction. When catalyzed with a phosphopentomutase, the product is a ribose 1-phosphate. Ribose 1-phosphate can interact spontaneously with ATP resulting in a release of hydrogen ion, ADP and a ribose 1,5-biphosphate. Ribose 1,5-biphosphate is then phosphorylated through a ribose 1,5-bisphosphokinase resulting in the release of ADP and phosphoribosyl pyrophosphate. Phosphoribosyl pyrophosphate will then participate in the purine nucleotides de novo biosynthesis pathway. Alternatively pentose phosphate and D-ribose 5-phosphate's interaction can be phosphorylated through an ATP driven ribose-phosphate diphosphokinase resulting in a release of a hydrogen ion, an AMP and a phosphoribosyl pyrophosphate which will again participate in the purine nucleotides de novo biosynthesis pathway.

Proteins:
Uncharacterized protein

Genes in the diagram:
ICJKHHIM_00051, ICJKHHIM_00060, cobS

Compounds and other labels in the diagram:
Adenosine diphosphate; Adenosine monophosphate; Adenosine triphosphate; D-Ribose 5-phosphate; Hydrogen Ion; Magnesium; Phosphate; Phosphoribosyl pyrophosphate; Protein; Ribose 1,5-bisphosphate; Ribose 1-phosphate